Drug metabolism - cytochrome P450 in Nocardia exalbida NBRC 100660
Subsystem of 1206729.4 (emmamglass/ProbioticsAndWomensHealth), a genome-scale metabolic model of Nocardia exalbida NBRC 100660. It holds 11 reactions and 27 genes.
The model file names no subsystems; reactions are grouped by the subsystem or pathway that their identifiers have in BiGG, VMH, KEGG or MetaCyc, so a group may be only a fragment of its pathway.
Gene identifiers with a prefix, such as ccup:BKK81_23820, appear to be sequence matches in KEGG and can belong to other species.

reaction | equation | compartment | EC | gene rule | PMID
rxn11808_c: 4-Glutathionyl Cyclophosphamide Hydrolase | Aldophosphamide + GSH <=> 4-Glutathionyl cyclophosphamide + H2O | cytosol | 2.5.1.18 | ccup:BKK81_23820 or bbt:BBta_6889 or cgc:Cyagr_0204 or hsi:BOX17_13615 or abs:AZOBR_p1130155 or app:CAP2UW1_3233 or scu:SCE1572_28375 | -
rxn12039_c: Demethylcitalopram:Oxygen Oxidoreductase(Deaminating)(Flavin-Containing) | Demethylcitalopram + H2O + O2 => Methanamine + Citalopram aldehyde + H2O2 | cytosol | 1.4.3.4 | noz:DMB37_27810 or roa:Pd630_LPD05929 | -
rxn12038_c: Citalopram:oxygen oxidoreductase(deaminating)(flavin-containing) | Citalopram + H2O + O2 <=> (CH3)2NH + H2O2 + Citalopram aldehyde | cytosol | 1.4.3.4 | noz:DMB37_27810 or roa:Pd630_LPD05929 | -
rxn11875_c: Didemethylcitalopram:Oxygen Oxidoreductase(Deaminating)(Flavin-Containing) | Didemethylcitalopram + H2O + O2 => NH3 + H2O2 + Citalopram aldehyde | cytosol | 1.4.3.4 | noz:DMB37_27810 or roa:Pd630_LPD05929 | -
rxn11834_c: 2-phenyl-1,3-propanediol monocarbamate:NAD+ oxidoreductase | 2-Phenyl-1,3-propanediol monocarbamate + NAD <=> 3-Carbamoyl-2-phenylpropionaldehyde + NADH + H+ | cytosol | 1.1.1.1 | nbr:O3I_017640 or hya:HY04AAS1_1631 or nad:NCTC11293_02548 or lbi:LEPBI_I3293 or scl:sce0475 or nfa:NFA_38820 or nfa:NFA_35620 or noz:DMB37_13060 or msm:MSMEG_6616 or aswu:HUW51_13725 or ret:RHE_CH00460 or bxe:Bxe_C1266 or bts:Btus_1061 | -
rxn11835_c: 3-carbamoyl-2-phenylpropionaldehyde:NAD+ oxidoreductase | H2O + NAD + 3-Carbamoyl-2-phenylpropionaldehyde <=> 3-Carbamoyl-2-phenylpropionic acid + NADH + 2 H+ | cytosol | 1.2.1.5 | roa:Pd630_LPD05887 or rha:RHA1_ro01724 | -
rxn11838_c: 4-hydroxy-5-phenyltetrahydro-1,3-oxazin-2-one:NAD+ oxidoreductase | 4-Hydroxy-5-phenyltetrahydro-1,3-oxazin-2-one + NAD => 5-Phenyl-1,3-oxazinane-2,4-dione + NADH + H+ | cytosol | 1.1.1.1 | nbr:O3I_017640 or hya:HY04AAS1_1631 or nad:NCTC11293_02548 or lbi:LEPBI_I3293 or scl:sce0475 or nfa:NFA_38820 or nfa:NFA_35620 or noz:DMB37_13060 or msm:MSMEG_6616 or aswu:HUW51_13725 or ret:RHE_CH00460 or bxe:Bxe_C1266 or bts:Btus_1061 | -
rxn11809_c: alcophosphamide:NAD+ oxidoreductase | NADH + H+ + Aldophosphamide <=> Alcophosphamide + NAD | cytosol | 1.1.1.1 | nbr:O3I_017640 or hya:HY04AAS1_1631 or nad:NCTC11293_02548 or lbi:LEPBI_I3293 or scl:sce0475 or nfa:NFA_38820 or nfa:NFA_35620 or noz:DMB37_13060 or msm:MSMEG_6616 or aswu:HUW51_13725 or ret:RHE_CH00460 or bxe:Bxe_C1266 or bts:Btus_1061 | -
rxn11794_c: tamoxifen,NADPH:oxygen oxidoreductase (N-oxide-forming) | Tamoxifen + NADPH + O2 <=> Tamoxifen N-oxide + H2O + NADP | cytosol | 1.14.13.8 | lbi:LEPBI_I0245 or nbr:O3I_029205 or amyc:CU254_15270 | -
rxn11810_c: carboxyphosphamide:NAD+ oxidoreductase | H2O + NAD + Aldophosphamide <=> Carboxyphosphamide + NADH + 2 H+ | cytosol | 1.2.1.5 | roa:Pd630_LPD05887 or rha:RHA1_ro01724 | -
rxn11811_c: carboxyphosphamide:NADP+ oxidoreductase | H2O + NADP + Aldophosphamide <=> NADPH + 2 H+ + Carboxyphosphamide | cytosol | 1.2.1.5 | roa:Pd630_LPD05887 or rha:RHA1_ro01724 | -

Genes: ccup:BKK81_23820, bbt:BBta_6889, cgc:Cyagr_0204, hsi:BOX17_13615, abs:AZOBR_p1130155, app:CAP2UW1_3233, scu:SCE1572_28375, noz:DMB37_27810, roa:Pd630_LPD05929, nbr:O3I_017640, hya:HY04AAS1_1631, nad:NCTC11293_02548, lbi:LEPBI_I3293, scl:sce0475, nfa:NFA_38820, nfa:NFA_35620, noz:DMB37_13060, msm:MSMEG_6616, aswu:HUW51_13725, ret:RHE_CH00460, bxe:Bxe_C1266, bts:Btus_1061, lbi:LEPBI_I0245, nbr:O3I_029205, amyc:CU254_15270, roa:Pd630_LPD05887, rha:RHA1_ro01724